Organism: Bacteroides intestinalis
Category: Metabolite Pathway / Metabolic
Propagated by homology from SMP0000807

## Summary
Fructose metabolism begins with the transport of beta-D-glucose 6-phosphate through a glucose PTS permease. This compound is isomerized by a glucose-6-phosphate isomerase resulting in fructose 6-phosphate. This compound can be phosphorylated by two different enzymes: a pyridoxal phosphatase/fructose 1,6-bisphosphatase or an ATP-driven 6-phosphofructokinase-1, resulting in fructose 1,6-biphosphate. This compound can either react with a fructose bisphosphate aldolase class 1 resulting in D-glyceraldehyde 3-phosphate and dihydroxyacetone phosphate or through a fructose biphosphate aldolase class 2 resulting in D-glyceraldehyde 3-phosphate. This compound can then either react in a reversible triosephosphate isomerase resulting in dihydroxyacetone phosphate or react with a phosphate through an NAD-dependent glyceraldehyde 3-phosphate dehydrogenase resulting in glyceric acid 1,3-biphosphate. This compound is dephosphorylated by a phosphoglycerate kinase resulting in 3-phosphoglyceric acid. This compound, in turn, can either react with a 2,3-bisphosphoglycerate-independent phosphoglycerate mutase or a 2,3-bisphosphoglycerate-independent phosphoglycerate mutase resulting in 2-phospho-D-glyceric acid. This compound interacts with an enolase resulting in a phosphoenolpyruvic acid and water. Phosphoenolpyruvic acid can react either through an AMP-driven phosphoenoylpyruvate synthase or an ADP-driven pyruvate kinase protein complex resulting in pyruvic acid. The pyruvic acid reacts with CoA through an NAD-driven pyruvate dehydrogenase complex resulting in carbon dioxide and an acetyl-CoA which gets incorporated into the TCA cycle pathway.

## Reactions among these elements
1. NAD + Coenzyme A + Pyruvic acid => Acetyl-CoA + Carbon dioxide + NADH

## Proteins
Pgi

## Genes in the diagram
DWX27_10925, groS, HMPREF2531_03087

## Compounds and other labels in the diagram
(S)-Succinyldihydrolipoamide; 2-Phospho-D-glyceric acid; 3-Phosphoglyceric acid; Acetyl-CoA; Adenosine diphosphate; Adenosine monophosphate; Adenosine triphosphate; Carbon dioxide; Coenzyme A; D-Glyceraldehyde 3-phosphate; Dihydrolipoamide; Dihydroxyacetone phosphate; Fructose 1,6-bisphosphate; Fructose 6-phosphate; Glyceric acid 1,3-biphosphate; Hydrogen Ion; Lipoamide; Lipopolysaccharide; Mannitol; Mannitol 1-phosphate; NAD; NADH; Phosphate; Phosphoenolpyruvic acid; Pyruvic acid; Rhamnose; S-Acetyldihydrolipoamide; Succinyl-CoA; Water; β-D-Glucose 6-phosphate

Pathway: Glycolysis and Pyruvate Dehydrogenase (SMP0511171)